A KEGG organism pathway
Organism: Williamsia herbipolensis (Prokaryotes > Bacteria > Actinomycetota > Williamsia)
The steps and any description are KEGG's general ones. This genome's genes are matched to them by orthology.

## Reaction sequence 1 (genes listed for only part of it)
Step 1: CO2 + D-Ribulose 1,5-bisphosphate => 3-Phospho-D-glycerate. Reaction R00024. No gene is listed for this step.
Step 2: 3-Phospho-D-glycerate => 3-Phospho-D-glyceroyl phosphate. ATP + 3-Phospho-D-glycerate <=> ADP + 3-Phospho-D-glyceroyl phosphate (R01512, EC 2.7.2.3). Catalysed by phosphoglycerate kinase: OG579_01950.
Step 3: 3-Phospho-D-glyceroyl phosphate => D-Glyceraldehyde 3-phosphate. D-Glyceraldehyde 3-phosphate + Orthophosphate + NAD+ <=> 3-Phospho-D-glyceroyl phosphate + NADH + H+ (R01061, EC 1.2.1.12). Catalysed by glyceraldehyde 3-phosphate dehydrogenase (phosphorylating): gap (OG579_01945).
Step 4: D-Glyceraldehyde 3-phosphate <=> Glycerone phosphate (R01015, EC 5.3.1.1). Catalysed by triosephosphate isomerase (TIM): tpiA (OG579_01955).
Step 5: D-Glyceraldehyde 3-phosphate + Glycerone phosphate => D-Fructose 1,6-bisphosphate. D-Fructose 1,6-bisphosphate <=> Glycerone phosphate + D-Glyceraldehyde 3-phosphate (R01068, EC 4.1.2.13). Catalysed by fructose-bisphosphate aldolase, class II: fbaA (OG579_09835).
Step 6: D-Fructose 1,6-bisphosphate => D-Fructose 6-phosphate. D-Fructose 1,6-bisphosphate + H2O <=> D-Fructose 6-phosphate + Orthophosphate (R00762, EC 3.1.3.11). Catalysed by fructose-1,6-bisphosphatase II: glpX (OG579_20830).
Step 7: D-Fructose 6-phosphate + D-Glyceraldehyde 3-phosphate <=> D-Erythrose 4-phosphate + D-Xylulose 5-phosphate (R01067, EC 2.2.1.1). Catalysed by transketolase: tkt (OG579_01995), OG579_06115, OG579_06120.
Step 8: D-Erythrose 4-phosphate + Glycerone phosphate => Sedoheptulose 1,7-bisphosphate. Sedoheptulose 1,7-bisphosphate <=> Glycerone phosphate + D-Erythrose 4-phosphate (R01829, EC 4.1.2.13). Catalysed by fructose-bisphosphate aldolase, class II: fbaA.
Step 9: From the product of step 7: D-Erythrose 4-phosphate + D-Fructose 6-phosphate => Sedoheptulose 7-phosphate + D-Glyceraldehyde 3-phosphate. Sedoheptulose 7-phosphate + D-Glyceraldehyde 3-phosphate <=> D-Erythrose 4-phosphate + D-Fructose 6-phosphate (R08575, EC 2.2.1.2). Catalysed by transaldolase: tal (OG579_01990), tal (OG579_14900).
Step 10: From the product of step 8: Sedoheptulose 1,7-bisphosphate => Sedoheptulose 7-phosphate. Reaction R01845. No gene is listed for this step.
Step 11: Sedoheptulose 7-phosphate + D-Glyceraldehyde 3-phosphate <=> D-Ribose 5-phosphate + D-Xylulose 5-phosphate (R01641, EC 2.2.1.1). Catalysed by transketolase: tkt, OG579_06115, OG579_06120.
Step 12: D-Ribose 5-phosphate <=> D-Ribulose 5-phosphate (R01056, EC 5.3.1.6). Catalysed by ribose 5-phosphate isomerase B: OG579_00380.
Step 13: From the product of step 11: D-Xylulose 5-phosphate => D-Ribulose 5-phosphate. D-Ribulose 5-phosphate <=> D-Xylulose 5-phosphate (R01529, EC 5.1.3.1). Catalysed by ribulose-phosphate 3-epimerase: rpe (OG579_01890).
Step 14: D-Ribulose 5-phosphate => D-Ribulose 1,5-bisphosphate. Reaction R01523. No gene is listed for this step.

## Further reactions
Phosphoenolpyruvate => Oxaloacetate. Orthophosphate + Oxaloacetate <=> H2O + Phosphoenolpyruvate + CO2 (R00345, EC 4.1.1.31). Catalysed by phosphoenolpyruvate carboxylase: ppc (OG579_01965).

The pathway described above: Carbon fixation in photosynthetic organisms - Williamsia herbipolensis
KEGG pathway whr00710
Class: Metabolism > Energy metabolism
